Phenylacetate degradation in Paenarthrobacter nitroguajacolicus

Class: Aromatic compound metabolism. Proteins placed by automatic annotation (unreviewed entries).

Member: phenylacetate--CoA ligase (EC 6.2.1.30). Genes: paaF (FQP90_12300, A0A558GZV3)
  2-phenylacetate + ATP + CoA = phenylacetyl-CoA + AMP + diphosphate [RHEA:20956]
